Cysteine and methionine metabolism - Ehrlichia canis
KEGG pathway ecn00270
Organism: Ehrlichia canis (Prokaryotes > Bacteria > Alphaproteobacteria > Ehrlichia)
Derived from the reference map by orthology, which does not show that the pathway is active here.
Class: Metabolism > Amino acid metabolism

Reactions
- L-Methionine => S-Adenosyl-L-methionine. Orthophosphate + Diphosphate + S-Adenosyl-L-methionine <=> ATP + L-Methionine + H2O (R00177, EC 2.5.1.6). Catalysed by S-adenosylmethionine synthetase: Ecaj_0945.
- L-Aspartate => 4-Phospho-L-aspartate. ATP + L-Aspartate <=> ADP + 4-Phospho-L-aspartate (R00480, EC 2.7.2.4). Catalysed by aspartate kinase: Ecaj_0808.
- 4-Phospho-L-aspartate => L-Aspartate 4-semialdehyde. L-Aspartate 4-semialdehyde + Orthophosphate + NADP+ <=> 4-Phospho-L-aspartate + NADPH + H+ (R02291, EC 1.2.1.11). Catalysed by aspartate-semialdehyde dehydrogenase: Ecaj_0944.
- (S)-2-Aminobutanoate => gamma-L-Glutamyl-L-2-aminobutyrate. ATP + L-Glutamate + (S)-2-Aminobutanoate <=> ADP + Orthophosphate + gamma-L-Glutamyl-L-2-aminobutyrate (R10993, EC 6.3.2.2). Catalysed by glutamate---cysteine ligase: Ecaj_0076.
- gamma-L-Glutamyl-L-2-aminobutyrate => Ophthalmate. ATP + gamma-L-Glutamyl-L-2-aminobutyrate + Glycine <=> ADP + Orthophosphate + Ophthalmate (R10994, EC 6.3.2.3). Catalysed by glutathione synthase: Ecaj_0670.
- 3-Sulfino-L-alanine => 3-Sulfinylpyruvate. 3-Sulfino-L-alanine + 2-Oxoglutarate <=> 3-Sulfinylpyruvate + L-Glutamate (R02619, EC 2.6.1.1). Catalysed by aspartate aminotransferase: Ecaj_0333.
- L-Cysteine <=> Mercaptopyruvate. L-Cysteine + 2-Oxoglutarate <=> Mercaptopyruvate + Glutamate (R00896, EC 2.6.1.1). Catalysed by aspartate aminotransferase: Ecaj_0333.
- L-Cysteate <=> 3-Sulfopyruvate. L-Cysteate + 2-Oxoglutarate <=> 3-Sulfopyruvate + L-Glutamate (R02433, EC 2.6.1.1). Catalysed by aspartate aminotransferase: Ecaj_0333.
- (2R)-3-Sulfolactate <=> 3-Sulfopyruvate. (2R)-3-Sulfolactate + NAD+ <=> 3-Sulfopyruvate + NADH + H+ (R07136, EC 1.1.1.37). Catalysed by malate dehydrogenase: Ecaj_0398.
